D-alanine biosynthesis in Geodermatophilus saharensis

Class: Amino-acid biosynthesis. Proteins placed by automatic annotation (unreviewed entries).

Sub-pathway: D-alanine from L-alanine
Step 1 of 1: alanine racemase (EC 5.1.1.1). Genes: SAMN04488107_0311 (A0A238ZU66)
  L-alanine = D-alanine [RHEA:20249]
